# Non-homologous end-joining - Amphimedon queenslandica (sponge)
KEGG pathway aqu03450
Organism: Amphimedon queenslandica (sponge) (Eukaryotes > Animals > other Metazoa > Poriferans)
Genes are placed on KEGG's reference pathway by orthology. The organism may not use every step.
Class: Genetic Information Processing > Replication and repair

[Genes]
* 100633440: X-ray repair cross-complementing protein 6-like [K10884]
* 100640689: X-ray repair cross-complementing protein 5-like [K10884]
* 100632664: X-ray repair cross-complementing protein 5-like [K10885]
* 100640831: protein artemis-like [K10887; EC 3.1.-.-]
* 100633457: DNA-dependent protein kinase catalytic subunit [K06642; EC 2.7.11.1]
* 100640740: DNA polymerase lambda-like isoform X1 [K03512; EC 2.7.7.7, 4.2.99.-]
* 105312719: DNA nucleotidylexotransferase-like isoform X1 [K03513; EC 2.7.7.7]
* 100636734: DNA ligase 4-like [K10777; EC 6.5.1.1]
* 105316450: DNA repair protein XRCC4-like [K10886]
* 105314801: non-homologous end-joining factor 1-like [K10980]
* 100639685: DNA repair protein RAD50-like [K10866; EC 3.6.-.-]
* 100639228: double-strand break repair protein MRE11A-like [K10865]
* 100633028: flap endonuclease 1-like [K04799; EC 3.1.-.-]
